Pentose and glucuronate interconversions - Hetaerina americana (American ruby spot damselfly)
KEGG pathway hamr00040
Organism: Hetaerina americana (American ruby spot damselfly) (Eukaryotes > Animals > Insects > other Insecta)
Projected from a reference pathway through KEGG orthologs, so not all of it need apply to this organism.
Class: Metabolism > Carbohydrate metabolism

[Glucuronate pathway (uronate pathway) (module M00014, complete in this genome)]
1. UDP-glucose <=> UDP-glucuronate. UDP-glucose + H2O + 2 NAD+ <=> UDP-glucuronate + 2 NADH + 2 H+ (R00286, EC 1.1.1.22). Catalysed by UDPglucose 6-dehydrogenase: 139690149, 139690409.
2. UDP-glucuronate <=> beta-D-Glucuronoside. UDP-glucuronate + ROH <=> UDP + beta-D-Glucuronoside (R01383, EC 2.4.1.17). Catalysed by glucuronosyltransferase: 139687637, 139693465, 139693801, 139694290, 139698936, 139700070.
3. beta-D-Glucuronoside => D-Glucuronate. H2O + beta-D-Glucuronoside <=> D-Glucuronate + Alcohol (R01478, EC 3.2.1.31). Catalysed by beta-glucuronidase: 139690240, 139692208.
4. D-Glucuronate <=> L-Gulonate. L-Gulonate + NADP+ <=> D-Glucuronate + NADPH + H+ (R01481, EC 1.1.1.2). Catalysed by alcohol dehydrogenase (NADP+): 139698658, 139699113, 139700740.
5. L-Gulonate <=> 3-Dehydro-L-gulonate. L-Gulonate + NAD+ <=> 3-Dehydro-L-gulonate + NADH + H+ (R02640, EC 1.1.1.45). Catalysed by L-gulonate 3-dehydrogenase: Had1 (139700819).
6. 3-Dehydro-L-gulonate <=> L-Xylulose. Reaction R01905. No gene is listed for this step.
7. L-Xylulose <=> Xylitol. Xylitol + NADP+ <=> L-Xylulose + NADPH + H+ (R01904, EC 1.1.1.10). Catalysed by L-xylulose reductase: 139690036.
8. Xylitol <=> D-Xylulose. Xylitol + NAD+ <=> D-Xylulose + NADH + H+ (R01896, EC 1.1.1.14). Catalysed by L-iditol 2-dehydrogenase: 139695019.
9. D-Xylulose <=> D-Xylulose 5-phosphate. ATP + D-Xylulose <=> ADP + D-Xylulose 5-phosphate (R01639, EC 2.7.1.17). Catalysed by xylulokinase: 139690403.

[Further reactions]
D-Glucose 1-phosphate => UDP-glucose. UTP + D-Glucose 1-phosphate <=> Diphosphate + UDP-glucose (R00289, EC 2.7.7.9). Catalysed by UTP--glucose-1-phosphate uridylyltransferase: UGP (139690620).
Xylitol <=> D-Xylose. Xylitol + NADP+ <=> D-Xylose + NADPH + H+ (R01431, EC 1.1.1.21). Catalysed by aldehyde reductase: 139693840.
D-Xylose => D-Xylonolactone. D-Xylose + NADP+ <=> D-Xylonolactone + NADPH + H+ (R01430, EC 1.1.1.179). Catalysed by dihydrodiol dehydrogenase / D-xylose 1-dehydrogenase (NADP): 139700274.
D-Xylose <=> D-Xylulose (R01432, EC 5.3.1.5). Catalysed by xylose isomerase: 139696285.
D-Ribulose 5-phosphate <=> D-Xylulose 5-phosphate (R01529, EC 5.1.3.1). Catalysed by ribulose-phosphate 3-epimerase: Rpe (139690080).
D-Ribulose <=> D-Ribulose 5-phosphate. ATP + D-Ribulose <=> ADP + D-Ribulose 5-phosphate (R01526, EC 2.7.1.47). Catalysed by D-ribulokinase: 139691977.
L-Arabitol <=> L-Arabinose. L-Arabitol + NAD+ <=> L-Arabinose + NADH + H+ (R01758, EC 1.1.1.21). Catalysed by aldehyde reductase: 139693840.
L-Arabitol <=> L-Arabinose. L-Arabitol + NADP+ <=> L-Arabinose + NADPH + H+ (R01759, EC 1.1.1.21). Catalysed by aldehyde reductase: 139693840.
D-Ribitol 5-phosphate <=> CDP-ribitol. CTP + D-Ribitol 5-phosphate <=> Diphosphate + CDP-ribitol (R02921, EC 2.7.7.40). Catalysed by D-ribitol-5-phosphate cytidylyltransferase: 139690245.
D-Arabitol <=> D-Xylulose. D-Arabitol + NADP+ <=> D-Xylulose + NADPH + H+ (R07143, EC 1.1.1.287). Catalysed by D-arabinitol dehydrogenase (NADP+): 139693406.
D-Arabitol <=> D-Ribulose. D-Arabitol + NADP+ <=> D-Ribulose + NADPH + H+ (R07144, EC 1.1.1.287). Catalysed by D-arabinitol dehydrogenase (NADP+): 139693406.

[Other genes on the map]
139693384

[Modules complete in this genome]
Glucuronate pathway (uronate pathway) (M00014)
